# Amino acid metabolism > biosynthesis > glutamate family > glutamate-derived amino acids > proline > alternative pathway

Organism: Calamus simplicifolius
Source: MapMan bin assignment (PLAZA 5.0)

Amino acid metabolism > biosynthesis > glutamate family > glutamate-derived amino acids > proline > alternative pathway > ornithine aminotransferase (1):
CALSI_Maker00033638

Identifier: 4.1.1.1.4.2
Parent bin: Amino acid metabolism > biosynthesis > glutamate family > glutamate-derived amino acids > proline
Child terms with annotated genes: Amino acid metabolism > biosynthesis > glutamate family > glutamate-derived amino acids > proline > alternative pathway > ornithine aminotransferase (1)
